EMBL GEMs Marinospirillum minutulum DSM 6287: Amino acids and related molecules
Organism: Marinospirillum minutulum DSM 6287
4 reactions and 2 genes.
The model file names no subsystems; reactions are grouped by the subsystem or pathway that their identifiers have in BiGG, VMH, KEGG or MetaCyc, so a group may be only a fragment of its pathway.

- L-Glutamate + 3-(Imidazol-4-yl)-2-oxopropyl phosphate -> 2-Oxoglutarate + H+ + L-Histidinol phosphate in the cytosol. Histidinol phosphate transaminase (EC 2.6.1.9), encoded by WP_027847747.1.
- H2O + S-Ribosyl-L-homocysteine -> L-Homocysteine + D-Ribose in the cytosol. 5 deoxyribos 5 ylhomocysteinase (EC 4.4.1.21), no gene assigned.
- Reduced thioredoxin + L methionine R oxide -> H2O + L-Methionine + Oxidized thioredoxin in the cytosol. L methionine R oxide reductase  trdrd, encoded by WP_027847609.1.
- Hydrogen peroxide + L-Methionine -> H2O + L methionine R oxide in the cytosol. L methionine R oxide  H2O2, encoded by WP_027847609.1.

Genes: WP_027847747.1, WP_027847609.1